L-Cysteine Degradation (SMP0503881)

Organism: Halococcus morrhuae DSM 1307
Category: Metabolite Pathway / Metabolic
Propagated by homology from SMP0002122

Description:
The degradation of cysteine starts with L-cysteine reacting with l-cysteine desulfhydrase resulting in the release of a hydrogen sulfide, a hydrogen ion and a a 2-aminoprop-2-enoate. The latter compound in turn reacts spontaneously to form a 2-iminopropanoate. This compound in turn reacts spontaneously with water and a hydrogen ion resulting in the release of ammonium and pyruvate.

Reactions among these elements:
1. 2-aminoprop-2-enoate => 2-iminopropanoate
2. 2-iminopropanoate + Water + Hydrogen Ion => Ammonium + Pyruvic acid

Compounds and other labels in the diagram:
2-aminoprop-2-enoate; 2-iminopropanoate; Ammonium; Hydrogen sulfide; L-Cysteine; Pyruvic acid